EMBL GEMs Geodermatophilus siccatus DSM 45419: TCA cycle
Organism: Geodermatophilus siccatus DSM 45419
4 reactions and 5 genes.
The model file names no subsystems; reactions are grouped by the subsystem or pathway that their identifiers have in BiGG, VMH, KEGG or MetaCyc, so a group may be only a fragment of its pathway.

1. 2-oxoglutarate synthase (rev), EC 1.2.7.3
   2-Oxoglutarate + CoA + H+ + Oxidized ferredoxin → CO2 + Succinyl-CoA + Reduced ferredoxin  (cytosol)

2. Pyruvate carboxylase, EC 6.4.1.1
   ATP + Bicarbonate + Pyruvate → ADP + H+ + Oxaloacetate + Phosphate  (cytosol)
   Genes: WP_091212776.1 or WP_091217594.1 or WP_091220631.1

3. Pyruvate dehydrogenase (dihydrolipoamide dehydrogenase) reversible, EC 1.8.1.4
   NAD+ + Dihydrolipoamide → H+ + NADH + Lipoamide  (cytosol)
   Genes: WP_091213144.1 and WP_091214755.1

4. Oxoglutarate dehydrogenase (lipoamide), EC 1.2.4.2
   2-Oxoglutarate + H+ + Lipoamide ⇌ CO2 + S Succinyldihydrolipoamide  (cytosol)